Organism: Schleiferilactobacillus harbinensis NSMJ42, genome GCF_008694105.1 (Bacilli); 3 of 27 orthologous groups of one pathway present.

- GspE, Type II secretion system/type IV pilus assembly ATPase GspE/PulE/PilB (COG2804): FMM01_RS06270 (WP_150391941.1, 319 aa)
- GspF, Type II secretion system/type IV pilus membrane platform protein GspF/PulF/PilC (COG1459): FMM01_RS06265 (WP_150391940.1, 329 aa)
- GspO, Type II secretion system/type IV prepilin peptidase GspO/PulO/PilD (COG1989): FMM01_RS00285 (WP_190973414.1, 118 aa)
Not found in this genome: EpsS (COG6003), FimT (COG4970), GspC (COG3031), GspD (COG1450), GspL (COG4972), GspM (COG3166), GspN (COG6001), GspO (COG2165), GspS (COG6002), ComE (COG4796), PulJ (COG4795), PilO (COG3167), FimV (COG3170), PilA (COG4969), PilE (COG4968), PilF (COG3063), PilJ (COG6004), PilT (COG2805), PilV (COG4967), PilW (COG4966), PilX (COG4726), PilY1 (COG3419), PilX2 (COG6006), PilY2 (COG6005)

Pathway or system: Type II secretion/Type IV pili.
